Corynebacterium-Pseudopelargi (paromita98/RECONSTRUCTION-OF-GENOME-SCALE-METABOLIC-MODEL): pentose phosphate pathway (non-oxidative branch) II
Organism: Corynebacterium pseudopelargi
19 reactions and 3 genes.

1. diphosphate:D-fructose-6-phosphate 1-phosphotransferase (rxn00551_c0), EC 2.7.1.90
   PPi + D-fructose-6-phosphate => Phosphate + H+ + D-fructose-1,6-bisphosphate  (cytosol)
   Genes: NZ_CP033898_1_1399711_1398686
   KEGG R00764; MetaNetX MNXR106672

2. D-fructose-1,6-bisphosphate D-glyceraldehyde-3-phosphate-lyase (glycerone-phosphate-forming) (rxn00786_c0), EC 4.1.2.13, 4.1.2.7
   D-fructose-1,6-bisphosphate <=> Glycerone-phosphate + Glyceraldehyde3-phosphate  (cytosol)
   KEGG R01068; MetaNetX MNXR99459

3. Sedoheptulose 1,7-bisphosphate D-glyceraldehyde-3-phosphate-lyase (rxn01334_c0), EC 4.1.2.13, 4.1.2.7
   Sedoheptulose 1,7-bisphosphate <=> Glycerone-phosphate + D-Erythrose4-phosphate  (cytosol)
   KEGG R01829; MetaNetX MNXR99461

4. D-Fructose 1-phosphate D-glyceraldehyde-3-phosphate-lyase (rxn01870_c0), EC 4.1.2.13, 4.1.2.7
   D-fructose-1-phosphate <=> Glycerone-phosphate + D-Glyceraldehyde  (cytosol)
   KEGG R02568; MetaNetX MNXR99460

5. beta-D-fructose-1,6-bisphosphate D-glyceraldehyde-3-phosphate-lyase (glycerone-phosphate-forming) (rxn15116_c0), EC 4.1.2.13, 4.1.2.7
   1,6-di-O-phosphonato-beta-D-fructofuranose <=> Glycerone-phosphate + Glyceraldehyde3-phosphate  (cytosol)

6. D-Fructose 6-phosphate:D-glyceraldehyde-3-phosphate glycolaldehyde transferase (rxn00785_c0), EC 2.2.1.1
   D-fructose-6-phosphate + Glyceraldehyde3-phosphate <=> D-Xylulose5-phosphate + D-Erythrose4-phosphate  (cytosol)
   Genes: NZ_CP033898_1_1148086_1146065
   KEGG R01067; MetaNetX MNXR106812

7. D-Ribulose-5-phosphate 3-epimerase (rxn01116_c0), EC 5.1.3.1
   D-Ribulose5-phosphate <=> D-Xylulose5-phosphate  (cytosol)
   KEGG R01529; MetaNetX MNXR104083

8. Sedoheptulose-7-phosphate:D-glyceraldehyde-3-phosphate glycolaldehyde transferase (rxn01200_c0), EC 2.2.1.1
   Glyceraldehyde3-phosphate + Sedoheptulose7-phosphate <=> ribose-5-phosphate + D-Xylulose5-phosphate  (cytosol)
   Genes: NZ_CP033898_1_1148086_1146065
   MetaNetX MNXR107105

9. D-ribose-5-phosphate aldose-ketose-isomerase (rxn00777_c0), EC 5.3.1.6
   ribose-5-phosphate <=> D-Ribulose5-phosphate  (cytosol)
   Genes: NZ_CP033898_1_543142_543579
   MetaNetX MNXR106809

10. D-ribose-5-phosphate aldose-ketose-isomerase (rxn15114_c0), EC 5.3.1.6
   alpha-D-Ribose 5-phosphate <=> D-Ribulose5-phosphate  (cytosol)
   Genes: NZ_CP033898_1_543142_543579

11. sedoheptulose-7-phosphate:D-glyceraldehyde-3-phosphate glycolaldehydetransferase (rxn04443_c0), EC 2.2.1.1
   ribose-5-phosphate + Aminofructose 6-phosphate <=> Sedoheptulose7-phosphate + Iminoerythrose 4-phosphate  (cytosol)
   Genes: NZ_CP033898_1_1148086_1146065
   MetaNetX MNXR110376

12. D-Sedoheptulose-7-phosphate:thiamin diphosphate glycolaldehydetransferase (rxn04678_c0), EC 2.2.1.1
   TPP + Sedoheptulose7-phosphate <=> ribose-5-phosphate + 2-(1,2-Dihydroxyethyl)-TPP  (cytosol)
   Genes: NZ_CP033898_1_1148086_1146065
   MetaNetX MNXR110600

13. D-xylulose-5-phosphate:thiamin diphosphate glycolaldehydetransferase (rxn04676_c0), EC 2.2.1.1
   TPP + D-Xylulose5-phosphate <=> Glyceraldehyde3-phosphate + 2-(1,2-Dihydroxyethyl)-TPP  (cytosol)
   Genes: NZ_CP033898_1_1148086_1146065
   KEGG R06861; MetaNetX MNXR110598

14. Sedoheptulose-7-phosphate:D-glyceraldehyde-3-phosphate glycolaldehyde transferase (rxn15228_c0), EC 2.2.1.1
   Glyceraldehyde3-phosphate + Sedoheptulose7-phosphate <=> D-Xylulose5-phosphate + alpha-D-Ribose 5-phosphate  (cytosol)
   Genes: NZ_CP033898_1_1148086_1146065

15. beta-D-Fructose 6-phosphate:D-glyceraldehyde-3-phosphate glycolaldehyde transferase (rxn15271_c0), EC 2.2.1.1
   Glyceraldehyde3-phosphate + 6-O-phosphonato-beta-D-fructofuranose <=> D-Xylulose5-phosphate + D-Erythrose4-phosphate  (cytosol)
   Genes: NZ_CP033898_1_1148086_1146065

16. sedoheptulose-7-phosphate:D-glyceraldehyde-3-phosphate glycolaldehydetransferase (rxn15630_c0), EC 2.2.1.1
   Aminofructose 6-phosphate + alpha-D-Ribose 5-phosphate <=> Sedoheptulose7-phosphate + Iminoerythrose 4-phosphate  (cytosol)
   Genes: NZ_CP033898_1_1148086_1146065

17. D-Sedoheptulose-7-phosphate:thiamin diphosphate glycolaldehydetransferase (rxn15640_c0), EC 2.2.1.1
   TPP + Sedoheptulose7-phosphate <=> 2-(1,2-Dihydroxyethyl)-TPP + alpha-D-Ribose 5-phosphate  (cytosol)
   Genes: NZ_CP033898_1_1148086_1146065

18. diphosphate:beta-D-fructose-6-phosphate 1-phosphotransferase (rxn15298_c0), EC 2.7.1.90
   PPi + 6-O-phosphonato-beta-D-fructofuranose => Phosphate + H+ + 1,6-di-O-phosphonato-beta-D-fructofuranose  (cytosol)
   Genes: NZ_CP033898_1_1399711_1398686

19. Ribulose Phosphate 3 Epimerase (rxn33862_c0), EC 5.1.3.1
   L-ribulose-5-phosphate <=> L-Xylulose 5-phosphate  (cytosol)

Genes: NZ_CP033898_1_1399711_1398686, NZ_CP033898_1_543142_543579, NZ_CP033898_1_1148086_1146065